AGORA2 Enterococcus asini ATCC 700915: genome-scale metabolic model of Enterococcus asini ATCC 700915 (version 2.01)
AGORA2 reconstructs the metabolism of human-associated microbes: drafts from KBase/ModelSEED refined with the DEMETER pipeline (Heinken et al. 2023, PMID 36658342).

The model has 1198 reactions, 1081 metabolites and 788 genes. Metabolites by compartment: cytosol 947, extracellular space 134.

Subsystems (reactions, genes):
- Glycerophospholipid metabolism: 158, 21
- Transport, extracellular: 146, 134
- Exchange/demand reaction: 144, 112
- Fatty acid synthesis: 96, 5
- Nucleotide interconversion: 65, 35
- Cell wall biosynthesis: 65, 21
- Glycolysis/gluconeogenesis: 29, 43
- Folate metabolism: 26, 24
- Valine, leucine, and isoleucine metabolism: 23, 15
- Pyrimidine synthesis: 23, 19
- Pentose phosphate pathway: 23, 28
- Methionine and cysteine metabolism: 19, 25
- Pyruvate metabolism: 18, 27
- Peptide metabolism: 18, 2
- Arginine and proline metabolism: 16, 17
- Pentose and glucuronate interconversions: 15, 18
- Aminosugar metabolism: 14, 16
- Starch and sucrose metabolism: 14, 15
- Glycine, serine, alanine, and threonine metabolism: 13, 16
- Fructose and mannose metabolism: 13, 14
- Histidine metabolism: 12, 11
- Purine synthesis: 11, 13
- Phenylalanine metabolism: 11, 14
- NAD metabolism: 11, 9
- Lysine metabolism: 10, 9
- CoA synthesis: 10, 10
- Citric acid cycle: 10, 8
- Reactions with no subsystem: 10, 20
- Terpenoid backbone biosynthesis: 10, 3
- Thiamine metabolism: 10, 14
- Galactose metabolism: 9, 14
- Alanine and aspartate metabolism: 9, 11
- Pyrimidine catabolism: 9, 8
- Propanoate metabolism: 7, 8
- Vitamin B6 metabolism: 7, 8
- Purine catabolism: 7, 5
- Vitamin B12 metabolism: 6, 1
- Urea cycle: 6, 6
- Squalene and cholesterol synthesis: 6, 7
- Glutamate metabolism: 6, 12
- Glyoxylate and dicarboxylate metabolism: 5, 4
- Tyrosine metabolism: 4, 9
- Nucleotide salvage pathway: 4, 4
- Ubiquinone and other terpenoid-quinone biosynthesis: 4, 4
- Plant polysaccharide degradation: 4, 2
- Vitamin B2 metabolism: 4, 4
- Unassigned: 4, 7
- Tryptophan metabolism: 4, 3
- Fatty acid oxidation: 3, 4
- Glutathione metabolism: 3, 3
- Heme synthesis: 3, 3
- Cholesterol metabolism: 3, 3
- Inositol phosphate metabolism: 3, 1
- Sulfur metabolism: 3, 7
- Benzoate degradation: 2, 2
- Biotin metabolism: 2, 3
- Others: 2, 1
- Drug metabolism: 2, 3
- Nucleotide sugar metabolism: 2, 2
- Lipopolysaccharide biosynthesis: 2, 2
- ROS detoxification: 2, 3
- Methane metabolism: 1, 1
- Beta-alanine metabolism: 1, 1
- Butanoate metabolism: 1, 1
- Heparan sulfate degradation: 1, 3
- Ascorbate and aldarate metabolism: 1, 1
- tRNA Charging: 1, 1
- Tetrahydrobiopterin metabolism: 1, 1
- Miscellaneous: 1, 0
- Biosynthesis of siderophore group nonribosomal peptides: 1, 1
- O-glycan degradation: 1, 5
- Nitrogen metabolism: 1, 2
- Oxidative phosphorylation: 1, 1
- Vitamin A metabolism: 1, 3
- Lipoate metabolism: 1, 2
- Carbon fixation in photosynthetic organisms: 1, 1
- Selenoamino acid metabolism: 1, 1
- CoA catabolism: 1, 1
- Bile acid synthesis: 1, 3

Biomass reaction biomass174: 0.0079397 10-Formyltetrahydrofolate + 0.0079397 2-Demethylmenaquinone 8 + 0.0079397 5-Methyltetrahydrofolate + 0.0079397 acyl carrier protein + 0.0018061 Peptidoglycan polymer (n subunits) + 0.0079397 Adenosylcobalamin + 0.0018061 Anteisoheptadecanoyllipoteichoic acid (n=24), linked, unsubstituted + 0.0018061 Anteisoheptadecanoyllipoteichoic acid (n=24), linked, N-acetyl-D-glucosamine + 0.0018061 Anteisoheptadecanoyllipoteichoic acid (n=24), linked, D-alanine substituted + 0.0018061 Anteisoheptadecanoyllipoteichoic acid (n=24), linked, glucose substituted + 0.26756 L-alanine + 0.0079397 S-Adenosyl-L-methionine + 0.1934 L-arginine + 0.14833 L-asparagine + 0.14833 L-aspartate + 41.2914 ATP + 0.0079397 calcium(2+) + 0.0079397 Chloride + 0.0085871 cardiolipin (tetraoctadecanoyl, n-C18:0) + 0.0085871 cardiolipin (14-methyl-hexadecanoyl, anteiso-C17) + 0.0085871 cardiolipin (15-methyl-hexadecanoyl, iso-C17) + 0.0079397 Coenzyme A + 0.0079397 Co2+ + 0.026124 CTP + 0.0079397 Cu2+ + 0.056954 L-cysteine + 0.014857 dATP + 0.012017 dCTP + 0.012017 dGTP + DNA replication + 0.014857 dTTP + 0.0079397 Flavin adenine dinucleotide oxidized + 0.0079397 Fe2+ + 0.0079397 Fe3+ + 0.26101 L-glutamine + 0.26101 L-glutamate + 0.40933 Glycine + 0.0018061 glycerol teichoic acid (n=45), linked, unsubstituted + 0.0018061 glycerol teichoic acid (n=45), linked, D-ala substituted + 0.0018061 glycerol teichoic acid (n=45), linked, glucose substituted + 0.0079397 Reduced glutathione + 0.042403 GTP + 41.257 proton + 0.081948 L-histidine + 0.0018061 Isoheptadecanoyllipoteichoic acid (n=24), linked, unsubstituted + 0.0018061 Isoheptadecanoyllipoteichoic acid (n=24), linked, N-acetyl-D-glucosamine + 0.0018061 Isoheptadecanoyllipoteichoic acid (n=24), linked, D-alanine substituted + 0.0018061 Isoheptadecanoyllipoteichoic acid (n=24), linked, glucose substituted + 0.27043 L-isoleucine + 0.0079397 potassium + 0.34746 L-leucine + 0.3237 L-lysine + 0.1135 L-methionine + 0.0079397 magnesium + 0.0079397 Mn2+ + 0.0079397 Menaquinone 8 + 0.0079397 Nicotinamide adenine dinucleotide + 0.0079397 Nicotinamide adenine dinucleotide phosphate + 0.0085871 phosphatidylethanolamine (dioctadecanoyl, n-C18:0) + 0.0085871 Phosphatidylethanolamine (14-methyl-hexadecanoyl, anteiso-C17) + 0.0085871 Phosphatidylethanolamine (15-methyl-hexadecanoyl, iso-C17) + 0.0085871 Phosphatidylglycerol (dioctadecanoyl, n-C18:0) + 0.0085871 Phosphatidylglycerol (14-methyl-hexadecanoyl, anteiso-C17) + 0.0085871 Phosphatidylglycerol (15-methyl-hexadecanoyl, iso-C17) + 0.17619 L-phenylalanine + 0.0079397 Protoheme + 0.16103 L-proline + Protein biosynthesis + 0.0079397 Putrescine + 0.0079397 Pyridoxal 5-phosphate + 0.0079397 Ubiquinone-8 + 0.0079397 Riboflavin + RNA transcription + 0.21675 L-serine + 0.0079397 Siroheme + 0.0079397 sulfate + 0.0079397 Spermidine + 0.0018061 Stearoyllipoteichoic acid (n=24), linked, unsubstituted + 0.0018061 Stearoyllipoteichoic acid (n=24), linked, N-acetyl-D-glucosamine + 0.0018061 Stearoyllipoteichoic acid (n=24), linked, D-alanine substituted + 0.0018061 Stearoyllipoteichoic acid (n=24), linked, glucose substituted + 0.0018061 minor teichoic acid (acetylgalactosamine glucose phosphate, n=30) + 0.0079397 5,6,7,8-Tetrahydrofolate + 0.0079397 Thiamine diphosphate + 0.18684 L-threonine + 0.054496 L-tryptophan + 0.11104 L-tyrosine + 0.0018061 Undecaprenyl diphosphate + 0.001806 UDP-D-glucuronate + 0.028225 UTP + 0.30772 L-valine + 0.0079397 Zinc => 0.0072242 Peptidoglycan polymer (n-1 subunits) + 41.257 ADP + 0.0079397 apoprotein + Produced biomass + 0.0079397 Cobinamide + 0.0079397 5,6-Dimethylbenzimidazole + 45.354 Water + 41.2491 hydrogenphosphate + 0.1849 Diphosphate